Valine, leucine, and isoleucine metabolism in Auraticoccus monumenti MON 2 2
Subsystem of EMBL GEMs Auraticoccus monumenti MON 2 2, a genome-scale metabolic model of Auraticoccus monumenti MON 2 2. It holds 18 reactions and 16 genes.
The model file names no subsystems; reactions are grouped by the subsystem or pathway that their identifiers have in BiGG, VMH, KEGG or MetaCyc, so a group may be only a fragment of its pathway.

- H2O + (S)-3-Hydroxyisobutyryl-CoA -> Coenzyme A + H+ + 3-Hydroxy-2-methylpropanoate in the cytosol. 3-hydroxyisobutyryl-CoA hydrolase (EC 3.1.2.4), no gene assigned.
- Nicotinamide adenine dinucleotide + 3-Hydroxy-2-methylpropanoate -> H+ + Nicotinamide adenine dinucleotide - reduced + (S)-Methylmalonate semialdehyde in the cytosol. 3-hydroxyisobutyrate dehydrogenase (EC 1.1.1.35), encoded by WP_090591417.1.
- H+ + 2 Pyruvate -> (S)-2-Acetolactate + CO2 in the cytosol. Acetolactate synthase (EC 2.2.1.6), encoded by WP_090595097.1 and WP_090595099.1.
- (R)-2,3-Dihydroxy-3-methylbutanoate + Nicotinamide adenine dinucleotide phosphate <-> (S)-2-Acetolactate + H+ + Nicotinamide adenine dinucleotide phosphate - reduced in the cytosol. Ketol-acid reductoisomerase (2,3-dihydroxy-3-methylbutanoate) (EC 1.1.1.86), encoded by WP_090595096.1.
- O2 + 2 Isobutyryl-CoA -> 2 H2O + 2 2-Methylprop-2-enoyl-CoA in the cytosol. Acyl CoA dehydrogenase  isobutyryl CoA (EC 1.3.99.2), encoded by WP_090592569.1.
- (R)-2,3-Dihydroxy-3-methylbutanoate -> 3-Methyl-2-oxobutanoate + H2O in the cytosol. Dihydroxy-acid dehydratase (2,3-dihydroxy-3-methylbutanoate) (EC 4.2.1.9), encoded by WP_090591222.1 or WP_090595107.1 or WP_090595753.1.
- 3-Methyl-2-oxobutanoate + Acetyl-CoA + H2O -> 3-Carboxy-3-hydroxy-4-methylpentanoate + Coenzyme A + H+ in the cytosol. 2-isopropylmalate synthase (EC 2.3.3.13), encoded by WP_090595822.1 or WP_090596970.1.
- 2-Isopropylmaleate + H2O <-> 3-Carboxy-3-hydroxy-4-methylpentanoate in the cytosol. 2-isopropylmalate hydratase (EC 4.2.1.33), encoded by WP_090595073.1 and WP_090595074.1.
- 2-Oxoglutarate + L-Valine <-> 3-Methyl-2-oxobutanoate + L-Glutamate in the cytosol. Valine transaminase (EC 2.6.1.6), encoded by WP_090595085.1 or WP_090596898.1.
- 2-Oxoglutarate + L-Isoleucine <-> (S)-3-Methyl-2-oxopentanoate + L-Glutamate in the cytosol. Isoleucine transaminase (EC 2.6.1.42), encoded by WP_090595085.1 or WP_090596898.1.
- 2-Oxoglutarate + L-Leucine <-> 4-Methyl-2-oxopentanoate + L-Glutamate in the cytosol. Leucine transaminase (EC 2.6.1.67), encoded by WP_090595085.1 or WP_090596898.1.
- 3-Carboxy-2-hydroxy-4-methylpentanoate + Nicotinamide adenine dinucleotide -> 3-Carboxy-4-methyl-2-oxopentanoate + H+ + Nicotinamide adenine dinucleotide - reduced in the cytosol. 3-isopropylmalate dehydrogenase (EC 1.1.1.85), encoded by WP_090595087.1.
- 3-Carboxy-4-methyl-2-oxopentanoate + H+ -> 4-Methyl-2-oxopentanoate + CO2 in the cytosol. 2-Oxo-4-methyl-3-carboxypentanoate decarboxylation (EC 1.1.1.85), spontaneous (no gene).
- 3-Carboxy-2-hydroxy-4-methylpentanoate <-> 2-Isopropylmaleate + H2O in the cytosol. 3-isopropylmalate dehydratase (EC 4.2.1.33), encoded by WP_090595073.1 and WP_090595074.1.
- L-Threonine -> 2-Oxobutanoate + Ammonium in the cytosol. L-threonine deaminase (EC 4.3.1.19), encoded by WP_090594637.1.
- 2-Oxobutanoate + H+ + Pyruvate -> (S)-2-Aceto-2-hydroxybutanoate + CO2 in the cytosol. 2-aceto-2-hydroxybutanoate synthase (EC 2.2.1.6), no gene assigned.
- (S)-2-Aceto-2-hydroxybutanoate + H+ + Nicotinamide adenine dinucleotide phosphate - reduced <-> (R)-2,3-Dihydroxy-3-methylpentanoate + Nicotinamide adenine dinucleotide phosphate in the cytosol. Ketol-acid reductoisomerase (2-Acetolactate) (EC 1.1.1.86), encoded by WP_090595096.1.
- (R)-2,3-Dihydroxy-3-methylpentanoate -> (S)-3-Methyl-2-oxopentanoate + H2O in the cytosol. Dihydroxy-acid dehydratase (2,3-dihydroxy-3-methylpentanoate) (EC 4.2.1.9), encoded by WP_090591222.1 or WP_090595753.1.

Genes: WP_090595097.1, WP_090595099.1, WP_090592569.1, WP_090591222.1, WP_090595107.1, WP_090595753.1, WP_090591417.1, WP_090595085.1, WP_090596898.1, WP_090595087.1, WP_090595073.1, WP_090595074.1, WP_090595822.1, WP_090596970.1, WP_090595096.1, WP_090594637.1